MapMan bin: Photosynthesis > photophosphorylation > chlororespiration > NADH dehydrogenase-like (NDH) complex
Species: Asparagus officinalis
Database: MapMan bin assignment (PLAZA 5.0)
Identifier: 1.1.8.1
Parent bin: Photosynthesis > photophosphorylation > chlororespiration
Child terms with annotated genes: Photosynthesis > photophosphorylation > chlororespiration > NADH dehydrogenase-like (NDH) complex > subcomplex A (2); Photosynthesis > photophosphorylation > chlororespiration > NADH dehydrogenase-like (NDH) complex > subcomplex B (6); Photosynthesis > photophosphorylation > chlororespiration > NADH dehydrogenase-like (NDH) complex > lumen subcomplex L (5); Photosynthesis > photophosphorylation > chlororespiration > NADH dehydrogenase-like (NDH) complex > electron donor-binding subcomplex E (3); Photosynthesis > photophosphorylation > chlororespiration > NADH dehydrogenase-like (NDH) complex > assembly and maintenance (15)

Photosynthesis > photophosphorylation > chlororespiration > NADH dehydrogenase-like (NDH) complex > subcomplex A (2):
- evm.TU.AsparagusV1_02.634.V1.1
- evm.TU.AsparagusV1_04.3567.V1.1

Photosynthesis > photophosphorylation > chlororespiration > NADH dehydrogenase-like (NDH) complex > subcomplex B (6):
evm.TU.AsparagusV1_01.13.V1.1, evm.TU.AsparagusV1_03.100.V1.1, evm.TU.AsparagusV1_03.2800.V1.1, evm.TU.AsparagusV1_03.2802.V1.1, evm.TU.AsparagusV1_05.1793.V1.1, evm.TU.AsparagusV1_10.759.V1.1

Photosynthesis > photophosphorylation > chlororespiration > NADH dehydrogenase-like (NDH) complex > lumen subcomplex L (5):
- evm.TU.AsparagusV1_03.950.V1.1
- evm.TU.AsparagusV1_09.1407.V1.1
- evm.TU.AsparagusV1_03.11.V1.1
- evm.TU.AsparagusV1_07.281.V1.1
- evm.TU.AsparagusV1_03.167.V1.1

Photosynthesis > photophosphorylation > chlororespiration > NADH dehydrogenase-like (NDH) complex > electron donor-binding subcomplex E (3):
evm.TU.AsparagusV1_02.621.V1.1, evm.TU.AsparagusV1_05.733.V1.1, evm.TU.AsparagusV1_07.1042.V1.1

Photosynthesis > photophosphorylation > chlororespiration > NADH dehydrogenase-like (NDH) complex > assembly and maintenance (15):
evm.TU.AsparagusV1_01.3404.V1.1 evm.TU.AsparagusV1_01.581.V1.1 evm.TU.AsparagusV1_01.696.V1.1 evm.TU.AsparagusV1_05.1793.V1.1 evm.TU.AsparagusV1_06.273.V1.1 evm.TU.AsparagusV1_07.1657.V1.1 evm.TU.AsparagusV1_07.1882.V1.1 evm.TU.AsparagusV1_07.2888.V1.1 evm.TU.AsparagusV1_07.3389.V1.1 evm.TU.AsparagusV1_08.2453.V1.1 evm.TU.AsparagusV1_08.2563.V1.1 evm.TU.AsparagusV1_08.821.V1.1 evm.TU.AsparagusV1_10.1772.V1.1 evm.TU.AsparagusV1_10.966.V1.1 evm.TU.AsparagusV1_Unassigned.140.V1.1
